# Edwardsiella ictaluri S07-698

Carbohydrate-active enzymes of this genome, by CAZy family (locus or protein name [GenBank protein]).
Taxonomy ID: 67780
Lineage: cellular organisms; Bacteria; Pseudomonadati; Pseudomonadota; Gammaproteobacteria; Enterobacterales; Hafniaceae; Edwardsiella
Glycoside Hydrolases (GH) in 32 proteins; GlycosylTransferases (GT) in 32 proteins; Polysaccharide Lyases (PL) in 2 proteins; Carbohydrate Esterases (CE) in 3 proteins; Carbohydrate-Binding Modules (CBM) in 6 proteins

GH2 (1): DB741_15775 (UidA) [UCQ47414.1]
GH3 (3): DB741_08235 (NagZ) [UCQ49180.1]; DB741_12185 (BglX) [UCQ46817.1]; DB741_14915 [UCQ47267.1]
GH4 (2): DB741_08110 [UCQ49159.1]; DB741_15730 [UCQ47406.1]
GH8 (1): DB741_17320 (BcsZ) [UCQ47684.1]
GH13 (1): DB741_09660 [UCQ46389.1]
GH18+GH18+GH18 (1): DB741_09800 (fragment) [UCQ46408.1]
GH20 (1): DB741_13315 [UCQ49485.1]
GH23 (6): DB741_01205 (MltC) [UCQ48016.1]; DB741_04425 [UCQ48566.1]; DB741_04055 (MltF) [UCQ48507.1]; DB741_02860 (SltY) [UCQ49346.1]; DB741_07950 [UCQ49133.1]; DB741_13555 [UCQ47043.1]
GH23+CBM50+CBM50 (1): DB741_14700 (MltD) [UCQ47241.1]
GH73 (1): DB741_06220 (FlgJ) [UCQ48849.1]
GH77 (1): DB741_16930 (MalQ) [UCQ47619.1]
GH102 (1): DB741_03750 (MltA) [UCQ48452.1]
GH103 (1): DB741_12760 (MltB) [UCQ46915.1]
GH105 (1): DB741_12860 [UCQ46935.1]
GH108 (3): DB741_10495 [UCQ46518.1]; DB741_09130 [UCQ46298.1]; DB741_10295 [UCQ46487.1]
GH154 (1): DB741_12845 [UCQ46932.1]
GH186 (1): DB741_05815 [UCQ49383.1]
GHnc (2): DB741_01495 (fragment) [UCQ48064.1]; DB741_10870 (MltG) [UCQ46581.1]
GT2 (3): DB741_06495 (ArnC) [UCQ48895.1]; DB741_05820 (MdoH) [UCQ48790.1]; DB741_00230 [UCQ47864.1]
GT4 (6): DB741_00260 (fragment) [UCQ47870.1]; DB741_05995 [UCQ48818.1]; DB741_00245 [UCQ47867.1]; DB741_00265 [UCQ47871.1]; DB741_00240 [UCQ47866.1]; DB741_05990 [UCQ48817.1]
GT5 (1): DB741_16955 (GlgA) [UCQ47624.1]
GT9 (3): DB741_00275 (RfaC) [UCQ47873.1]; DB741_00250 (RfaQ) [UCQ47868.1]; DB741_00280 (RfaF) [UCQ47874.1]
GT19 (1): DB741_03905 (LpxB) [UCQ48483.1]
GT25 (3): DB741_05985 [UCQ48816.1]; DB741_11670 [UCQ46728.1]; DB741_11690 [UCQ46730.1]
GT26 (1): DB741_00435 (RffM) [UCQ47903.1]
GT28 (1): DB741_03365 (MurG) [UCQ48387.1]
GT30 (1): DB741_00235 (WaaA) [UCQ47865.1]
GT35 (2): DB741_16960 (GlgP) [UCQ49522.1]; DB741_16925 (MalP) [UCQ47618.1]
GT51 (3): DB741_03640 (MrcB) [UCQ48436.1]; DB741_02805 (MtgA) [UCQ48293.1]; DB741_16740 (MrcA) [UCQ47585.1]
GT52 (1): DB741_06025 [UCQ48823.1]
GT56 (1): DB741_00425 [UCQ47901.1]
GT83 (1): DB741_06510 (ArnT) [UCQ48898.1]
GT119 (2): DB741_03360 (FtsW) [UCQ49351.1]; DB741_13505 (MrdB) [UCQ47033.1]
GT120 (1): DB741_00430 (WzyE) [UCQ47902.1]
GT121 (1): DB741_00270 [UCQ47872.1]
PL8 (2): DB741_15150 [UCQ47310.1]; DB741_15155 [UCQ47311.1]
CE9 (2): DB741_12865 (NagA) [UCQ46936.1]; DB741_13345 (NagA) [UCQ47010.1]
CE11 (1): DB741_03395 (LpxC) [UCQ48393.1]
CBM34+GH13 (1): DB741_04735 (MalZ) [UCQ48615.1]
CBM48+GH13 (2): DB741_16945 (GlgX) [UCQ47622.1]; DB741_16940 (GlgB) [UCQ47621.1]
CBM50 (1): DB741_14950 (NlpD) [UCQ49505.1]
CBM50+CBM50 (1): DB741_01860 (AmiB) [UCQ49335.1]